Organism: Serratia odorifera DSM 4582. Proteins placed by automatic annotation (unreviewed entries).

Sub-pathway: 7,8-dihydroneopterin triphosphate from GTP
Step 1 of 1: GTP cyclohydrolase I (EC 3.5.4.16). Genes: folE2 (HMPREF0758_3601, D4E601), folE (HMPREF0758_4594, D4E8U4)
  GTP + H2O = 7,8-dihydroneopterin 3'-triphosphate + formate + H(+) [RHEA:17473]

Pathway: 7,8-dihydroneopterin triphosphate biosynthesis (cofactor biosynthesis) in Serratia odorifera DSM 4582.
